Organism: Spinacia oleracea
Source: PlantRegMap
Method: promoter scan with the factor's binding motif, no further support

Genes with the motif in their promoter (1028):
Sp_000071z4, Sp_000231z6, Sp_000240_schn, Sp_000440_yowg, Sp_000460_nyyz, Sp_000530_uams, Sp_001850_foqm, Sp_002010_rfxe, Sp_002160_hseh, Sp_002190_stdi, Sp_002890_hkyj, Sp_003020_mejr, Sp_003300_dwuz, Sp_003460_yrdj, Sp_003510_tzcy, Sp_004171z125, Sp_004760_ufzf, Sp_005281z174, Sp_005330_wksi, Sp_005530_yoyj, Sp_005590_qdkx, Sp_005631z389, Sp_006221z405, Sp_006240_topm, Sp_006300_iadf,
Sp_006820_cemk, Sp_007120_icue, Sp_007860_sigc, Sp_008000_cufa, Sp_008501z478, Sp_008520_ukjp, Sp_008540_euad, Sp_008561z487, Sp_009190_zief, Sp_009200_nhpg, Sp_009280_wdsd, Sp_009290_wckf, Sp_009910_oqxm, Sp_010220_nwtg, Sp_010780_nyrh, Sp_010881z564, Sp_010881z565, Sp_010920_gqgo, Sp_010950_deph, Sp_010960_kupt, Sp_011120_dart, Sp_011170_qwsr, Sp_011250_uswi, Sp_011271z588, Sp_011390_nocj,
Sp_011430_epea, Sp_011620_mxpo, Sp_011930_oigk, Sp_012210_ayno, Sp_012300_itsq, Sp_012351z611, Sp_012371z614, Sp_012700_finx, Sp_013010_rzwo, Sp_013120_fwmo, Sp_013171z646, Sp_013331z650, Sp_013401z656, Sp_013401z657, Sp_013401z660, Sp_013490_odcy, Sp_013781z670, Sp_014121z682, Sp_014390_rqxa, Sp_014661z701, Sp_015030_pdzm, Sp_015080_tepo, Sp_015690_jxyp, Sp_015780_cuwx, Sp_016450_fxnk,
Sp_016500_acrh, Sp_016690_jhsr, Sp_017330_hwgq, Sp_017450_tfht, Sp_017600_tpoq, Sp_017750_eapk, Sp_018150_wxwo, Sp_018380_mnqr, Sp_018430_ogop, Sp_018760_oizs, Sp_018790_dkzs, Sp_019131z827, Sp_019380_owgm, Sp_019381z830, Sp_019660_jsxg, Sp_020231z843, Sp_020340_amsg, Sp_020450_rzwn, Sp_020880_xhrf, Sp_021120_isoc, Sp_021160_aekh, Sp_021260_ogdz, Sp_021330_smui, Sp_021670_oaqy, Sp_022090_ernh,
Sp_022261z893, Sp_022440_zrns, Sp_022941z903, Sp_023170_ocqo, Sp_023330_reqs, Sp_023360_kusi, Sp_023630_ckhw, Sp_024360_rgnp, Sp_024510_mkiy, Sp_024540_atfk, Sp_024820_ycrm, Sp_024960_juyz, Sp_025230_dwhe, Sp_025270_gqjw, Sp_025850_ngzk, Sp_025961z1004, Sp_026220_mguw, Sp_026340_jtfo, Sp_026800_xfis, Sp_027800_iwai, Sp_028860_rmpj, Sp_028920_sxkc, Sp_029090_qhcw, Sp_029140_omrg, Sp_029340_jeez,
Sp_029690_xhqm, Sp_029760_zumd, Sp_030140_qjuy, Sp_031501z1159, Sp_031550_dkjh, Sp_031570_gywm, Sp_031631z1165, Sp_031640_gnod, Sp_031890_yiic, Sp_031920_zret, Sp_031931z1170, Sp_031941z1172, Sp_032170_zpda, Sp_032711z1179, Sp_032971z1187, Sp_033141z1199, Sp_033290_fcxh, Sp_033380_tnyq, Sp_033390_jheq, Sp_033671z1211, Sp_033671z1213, Sp_033861z1235, Sp_034130_kowe, Sp_034500_ktkp, Sp_035090_mwct,
Sp_035920_ydzz, Sp_036371z1403, Sp_036450_tzms, Sp_036520_neac, Sp_036960_dipm, Sp_037040_wdpn, Sp_037050_xzdd, Sp_037090_udxf, Sp_037250_fjye, Sp_037540_eaxc, Sp_037600_hzcw, Sp_037651z1438, Sp_038040_eosd, Sp_038050_rktw, Sp_038060_qspr, Sp_038160_umeu, Sp_038320_pncp, Sp_038410_dyyk, Sp_038540_fxji, Sp_038661z1459, Sp_039100_zjjy, Sp_039141z1473, Sp_039211z1483, Sp_039390_pxmq, Sp_039410_rjun,
Sp_039760_zkep, Sp_039800_skxs, Sp_040000_ztxd, Sp_040570_hxzp, Sp_040810_ttts, Sp_040850_xzjh, Sp_041091z1528, Sp_041450_uuzu, Sp_041771z1571, Sp_042101z1592, Sp_042320_ymep, Sp_042371z1616, Sp_042510_soji, Sp_042640_jmjm, Sp_042800_wizk, Sp_043370_iskm, Sp_043520_iijs, Sp_043670_kgys, Sp_043750_amkp, Sp_043930_augj, Sp_044390_ieko, Sp_044530_kwfk, Sp_044690_xxri, Sp_045530_kiei, Sp_045550_gmpq,
Sp_045560_euqa, Sp_045571z1707, Sp_045990_mjhu, Sp_046220_imcq, Sp_046480_fmth, Sp_046680_nwqq, Sp_047590_htzn, Sp_047690_fnmy, Sp_047780_fsad, Sp_047900_wesn, Sp_048151z1770, Sp_048250_sgmx, Sp_048580_mhch, Sp_049160_fmaf, Sp_049400_ffhr, Sp_049490_ncdr, Sp_049491z1807, Sp_049680_sfsr, Sp_049790_guws, Sp_049840_yeeg, Sp_050591z1838, Sp_050720_fwwq, Sp_050900_pzud, Sp_050940_odiu, Sp_051041z1854,
Sp_051351z1870, Sp_051600_gdac, Sp_051750_shdw, Sp_051910_ypoz, Sp_052050_ywuc, Sp_052650_gsqy, Sp_052770_zupy, Sp_053020_ryfn, Sp_053060_crdw, Sp_053111z1926, Sp_053361z1933, Sp_053770_jxfc, Sp_053970_rsnu, Sp_054010_idwy, Sp_054741z1989, Sp_055100_cjzj, Sp_055570_fqof, Sp_055600_piua, Sp_055670_rnri, Sp_055710_wync, Sp_055730_rfdh, Sp_056500_amqm, Sp_056900_exsu, Sp_057050_mite, Sp_057211z2060,
Sp_057231z2062, Sp_057281z2070, Sp_057310_emks, Sp_057400_ajgk, Sp_057790_sztp, Sp_057970_mrqh, Sp_057980_nmia, Sp_058151z2108, Sp_058421z2118, Sp_058640_rgzp, Sp_058991z2130, Sp_059060_ydqj, Sp_059170_rqsy, Sp_059721z2157, Sp_059930_hofk, Sp_060650_xqzd, Sp_060780_uefn, Sp_060950_eqfe, Sp_061320_nafw, Sp_061510_zswt, Sp_062420_aisx, Sp_062601z2222, Sp_062640_owfw, Sp_062660_tkzf, Sp_063090_jhxo,
Sp_063250_pxnk, Sp_063720_coay, Sp_063801z2254, Sp_063840_txwp, Sp_063900_gzke, Sp_064240_scaw, Sp_064311z2285, Sp_064410_szoa, Sp_064820_pdsw, Sp_064980_rugw, Sp_065740_kzys, Sp_065820_kjou, Sp_065830_yuec, Sp_066070_tzqa, Sp_066710_yrod, Sp_066880_ofay, Sp_066980_wxer, Sp_067521z2366, Sp_067790_itun, Sp_068040_akrd, Sp_068231z2387, Sp_068460_dnzi, Sp_068720_kfss, Sp_068770_yhgc, Sp_069150_qkwa,
Sp_069200_xcww, Sp_069720_rxjt, Sp_070421z2447, Sp_070510_pgck, Sp_070540_ngti, Sp_070600_cqhx, Sp_070620_ztou, Sp_070930_jpoc, Sp_071380_jfgm, Sp_071400_sipo, Sp_071650_wwyd, Sp_071860_ucjf, Sp_072230_dtom, Sp_072600_eutt, Sp_072670_emyw, Sp_072850_mxpc, Sp_072851z2548, Sp_072930_tcye, Sp_072970_gdai, Sp_073110_knoh, Sp_073370_ggws, Sp_073540_qune, Sp_073711z2575, Sp_073820_itxf, Sp_073860_rxfn,
Sp_073980_gzfk, Sp_074060_fdfx, Sp_074180_ieso, Sp_074471z2593, Sp_074601z2595, Sp_075281z2644, Sp_075281z2645, Sp_075890_aeig, Sp_076450_tcky, Sp_076660_fwoj, Sp_076900_spkg, Sp_076950_knrg, Sp_077180_sfqi, Sp_077420_hpqe, Sp_077470_rfnt, Sp_077720_scsm, Sp_078010_dpow, Sp_078370_dugm, Sp_078840_ckjo, Sp_079010_wfec, Sp_079290_hwwi, Sp_079760_trdd, Sp_080110_rjkz, Sp_080341z2789, Sp_080480_edmo,
Sp_080680_pead, Sp_081000_gwez, Sp_081611z2884, Sp_082210_ppiw, Sp_082900_fkta, Sp_082931z2922, Sp_082981z2924, Sp_083120_kagc, Sp_083260_kpyo, Sp_083491z2975, Sp_083710_dpqd, Sp_083820_zjsc, Sp_084130_zpgz, Sp_084170_egjy, Sp_084490_dowc, Sp_084570_jqwg, Sp_085120_hcnc, Sp_085181z3014, Sp_085331z3018, Sp_085700_trdy, Sp_086040_hnzx, Sp_086370_xkiw, Sp_086401z3066, Sp_087590_gotj, Sp_087710_mwyx,
Sp_087800_resx, Sp_088420_mxka, Sp_088520_dwae, Sp_088630_fwhw, Sp_088880_uogk, Sp_089020_fmgi, Sp_089100_dcoc, Sp_089120_ejnu, Sp_089150_xmmp, Sp_089430_trtn, Sp_089560_zghd, Sp_090080_mdrt, Sp_090090_jyuz, Sp_090260_iazj, Sp_090261z3173, Sp_090700_hcrd, Sp_090820_uchs, Sp_091950_mfaa, Sp_092520_pies, Sp_092570_ctak, Sp_092850_wjng, Sp_092961z3320, Sp_093460_xfwu, Sp_093611z3350, Sp_093770_iuuh,
Sp_094380_xnrj, Sp_094410_acmm, Sp_094580_jqqu, Sp_094620_zrre, Sp_095170_kstc, Sp_095400_edaq, Sp_095471z3412, Sp_095511z3417, Sp_095720_wstp, Sp_095821z3427, Sp_095840_iuti, Sp_096770_zgfo, Sp_096960_nunp, Sp_097130_kthw, Sp_097300_xzrs, Sp_097320_rfey, Sp_097500_gzet, Sp_097870_opuy, Sp_097950_ygoq, Sp_098051z3525, Sp_098611z3554, Sp_098921z3573, Sp_099231z3583, Sp_099440_uqhx, Sp_099980_ryuz,
Sp_100450_pnjs, Sp_100751z3640, Sp_101470_hrjy, Sp_101640_kkds, Sp_101790_fier, Sp_102120_faie, Sp_102290_ntet, Sp_102931z3729, Sp_102980_epcp, Sp_103161z3738, Sp_103320_izse, Sp_103430_zcmy, Sp_103670_ddcy, Sp_103790_dycs, Sp_103820_iwzi, Sp_103940_fyzt, Sp_103950_dxed, Sp_104320_safu, Sp_104420_tfgg, Sp_104610_qsja, Sp_104650_qacu, Sp_104820_frca, Sp_105070_oxis, Sp_105230_kahz, Sp_105490_sczg,
Sp_105770_nwix, Sp_105771z3831, Sp_105780_tjoo, Sp_105940_jgyt, Sp_105970_mstc, Sp_106020_gccs, Sp_106341z3847, Sp_106370_jdjs, Sp_106591z3852, Sp_106621z3856, Sp_106630_qsux, Sp_106720_dzxp, Sp_106800_yksq, Sp_106850_rygh, Sp_107200_qetn, Sp_107261z3940, Sp_107321z3960, Sp_107430_uszh, Sp_107900_qcyw, Sp_108110_cazn, Sp_108390_txmc, Sp_109241z4054, Sp_109601z4082, Sp_110250_hdss, Sp_110330_dpmd,
Sp_110780_syko, Sp_110810_whfr, Sp_110960_cxmc, Sp_110980_agia, Sp_111200_ptow, Sp_111240_kymd, Sp_111301z4180, Sp_111870_nmjf, Sp_112170_uidn, Sp_112430_upws, Sp_112500_gpmg, Sp_112610_spgm, Sp_113810_oahk, Sp_113870_nrai, Sp_113980_ngxg, Sp_113990_pmda, Sp_114251z4332, Sp_114380_nmyu, Sp_114731z4360, Sp_114840_uxap, Sp_114850_eygm, Sp_115200_fjnd, Sp_115210_owps, Sp_115231z4392, Sp_115530_ejon,
Sp_115570_xgsy, Sp_115770_ofhy, Sp_115900_guux, Sp_116020_psas, Sp_116141z4416, Sp_116210_xnuh, Sp_116541z4437, Sp_117030_wmaw, Sp_117250_ieit, Sp_117260_kmqi, Sp_117370_tkxj, Sp_117560_andy, Sp_117860_dmfm, Sp_118951z4519, Sp_118990_nwjh, Sp_119101z4524, Sp_119400_ujof, Sp_119450_oaqq, Sp_119460_csfu, Sp_119530_iygt, Sp_119790_ugwh, Sp_119980_wtgf, Sp_120560_wjhf, Sp_120681z4595, Sp_121650_zwed,
Sp_121710_uhiy, Sp_122070_ecfu, Sp_122220_andk, Sp_122610_hzec, Sp_122660_zjxx, Sp_122690_sudu, Sp_122711z4661, Sp_122900_mkjc, Sp_123120_teec, Sp_123200_dhgj, Sp_123250_tkjd, Sp_123460_yads, Sp_123471z4688, Sp_123471z4689, Sp_123770_ttaf, Sp_123780_pgiy, Sp_123871z4697, Sp_124820_sixf, Sp_124890_ktjx, Sp_125210_cgde, Sp_125280_acmi, Sp_125470_mdyc, Sp_125920_mtqz, Sp_126000_ofpp, Sp_126050_udqo,
Sp_126070_ofpz, Sp_126081z4781, Sp_126110_qkqu, Sp_126850_pwxp, Sp_127051z4819, Sp_127520_irjx, Sp_128010_ppqg, Sp_129080_kuuo, Sp_129230_kfek, Sp_129400_xstk, Sp_129850_etam, Sp_130080_ronh, Sp_130250_ikux, Sp_130950_yqhm, Sp_131150_agxk, Sp_131340_ttuj, Sp_131580_yrmf, Sp_131701z5020, Sp_131750_jxir, Sp_132070_anpf, Sp_132171z5043, Sp_132280_cdhh, Sp_132670_cicy, Sp_132721z5059, Sp_133840_gctg,
Sp_134221z5126, Sp_134580_ogzc, Sp_134590_mrpi, Sp_135530_zhgh, Sp_135630_rzks, Sp_135770_zcie, Sp_136190_nrfy, Sp_136230_grtx, Sp_136360_xzxm, Sp_136400_zjkc, Sp_136610_ckgg, Sp_136760_fjxs, Sp_137120_exqy, Sp_137350_imss, Sp_137660_xoyy, Sp_137830_uadg, Sp_138190_szmu, Sp_138570_dtxk, Sp_138590_rfeg, Sp_138821z5309, Sp_139080_gwju, Sp_139130_aoyu, Sp_139181z5323, Sp_139280_hzer, Sp_139710_gqkc,
Sp_140360_siqu, Sp_140420_ohiu, Sp_140441z5400, Sp_140580_pxqf, Sp_140730_wadt, Sp_140840_ghqf, Sp_140930_jmdn, Sp_141110_tori, Sp_142820_qfpg, Sp_142941z5506, Sp_143381z5536, Sp_143820_hjdw, Sp_144300_iwrp, Sp_144410_yiru, Sp_144670_xrwg, Sp_144680_phkc, Sp_144720_excs, Sp_144861z5607, Sp_144881z5612, Sp_145080_mawz, Sp_145600_frae, Sp_145691z5652, Sp_145850_imjh, Sp_146010_ajes, Sp_146051z5672,
Sp_146260_uxnz, Sp_146281z5684, Sp_146340_zfpo, Sp_146690_wwzo, Sp_146810_zkhi, Sp_146811z5711, Sp_146931z5718, Sp_147250_fpxr, Sp_147950_jddo, Sp_148590_gofh, Sp_148600_qtyy, Sp_148680_dxwn, Sp_148950_tuie, Sp_149080_zjue, Sp_149230_anxf, Sp_149411z5864, Sp_149730_dsrw, Sp_149961z5895, Sp_149991z5897, Sp_150440_qycf, Sp_150531z5925, Sp_150620_digc, Sp_150670_anhd, Sp_150800_wxqz, Sp_150960_hyxf,
Sp_151150_kxyd, Sp_151220_nene, Sp_151400_rrfk, Sp_151470_ampu, Sp_152670_xcyk, Sp_152920_fdjg, Sp_153621z6061, Sp_153640_woah, Sp_153801z6072, Sp_154190_oini, Sp_154370_dfyi, Sp_154520_ewdr, Sp_154701z6119, Sp_154911z6171, Sp_155210_rrwi, Sp_155220_gtmz, Sp_155350_jiqk, Sp_155400_huch, Sp_155530_uhsd, Sp_155590_ucgq, Sp_155600_nyjs, Sp_155730_itzi, Sp_155900_raok, Sp_156101z6274, Sp_156190_wwiu,
Sp_156520_tjda, Sp_156560_qfuz, Sp_156680_gcna, Sp_156901z6306, Sp_157090_ujgj, Sp_157341z6345, Sp_157410_tnjs, Sp_157840_xnrs, Sp_157851z6412, Sp_158660_wokp, Sp_158811z6507, Sp_159190_iqjh, Sp_159690_mdsd, Sp_159850_mkkq, Sp_159970_okio, Sp_160221z6588, Sp_160260_cegg, Sp_160870_adqt, Sp_160940_sotc, Sp_161980_qdij, Sp_162250_ntca, Sp_162841z6713, Sp_163900_zkoj, Sp_164260_ijkr, Sp_164390_xyuj,
Sp_164670_hdau, Sp_164780_fwqc, Sp_165240_uiyt, Sp_165370_eypy, Sp_165591z7174, Sp_166660_gwht, Sp_166800_ssoa, Sp_166820_fchz, Sp_167380_ssem, Sp_167551z7353, Sp_167650_prcu, Sp_167700_kkgk, Sp_168290_rquf, Sp_168471z7398, Sp_168840_nfik, Sp_169040_hhjy, Sp_169720_xick, Sp_169730_ifci, Sp_170090_gcqt, Sp_170230_kwwd, Sp_170390_pzmq, Sp_170590_pngd, Sp_171000_pxii, Sp_171121z7511, Sp_171301z7566,
Sp_171651z7649, Sp_171651z7650, Sp_172210_unfm, Sp_172361z7711, Sp_172410_scfy, Sp_172550_efgo, Sp_172610_iday, Sp_172800_nwdc, Sp_172920_ctky, Sp_172930_yftc, Sp_173110_eqfa, Sp_173190_gpjd, Sp_173200_zrme, Sp_173431z7774, Sp_173441z7776, Sp_173690_nowt, Sp_173881z7806, Sp_173910_awqw, Sp_174121z7879, Sp_174461z7900, Sp_174900_rzko, Sp_174960_qoze, Sp_175030_wttu, Sp_175130_zkyx, Sp_175410_reei,
Sp_175590_zseu, Sp_175601z7966, Sp_175720_mshi, Sp_175860_dwpn, Sp_176220_wonz, Sp_176221z8021, Sp_176441z8041, Sp_176590_cued, Sp_176920_dnpr, Sp_177160_edou, Sp_177241z8074, Sp_177460_xmja, Sp_177490_jaok, Sp_177640_qihr, Sp_178090_mekh, Sp_178101z8132, Sp_178130_eqge, Sp_178580_odqn, Sp_178880_fyki, Sp_178990_gzxp, Sp_179051z8177, Sp_179840_okwt, Sp_180160_xpzw, Sp_180240_zhto, Sp_180290_mcyc,
Sp_180520_giws, Sp_181460_pjww, Sp_181790_jczu, Sp_181880_sccp, Sp_182650_wtwf, Sp_182720_gsgs, Sp_182830_fgzg, Sp_182840_yaiw, Sp_182910_epms, Sp_183121z8575, Sp_183171z8647, Sp_183181z8656, Sp_183181z8657, Sp_183351z8690, Sp_183480_csuf, Sp_183720_ozes, Sp_183770_oiew, Sp_183840_quko, Sp_183911z8741, Sp_184121z8852, Sp_184350_wkij, Sp_184600_muia, Sp_185320_dhph, Sp_185671z8996, Sp_186181z9025,
Sp_186181z9026, Sp_187160_ffxn, Sp_187210_uqjw, Sp_187380_trkx, Sp_187400_iziy, Sp_187631z9161, Sp_188571z9274, Sp_188791z9311, Sp_188810_gxao, Sp_188871z9337, Sp_188890_zdjm, Sp_188980_xyie, Sp_189211z9369, Sp_189281z9384, Sp_190170_amzo, Sp_190780_xqhm, Sp_190840_swus, Sp_190980_dqjo, Sp_191160_cjga, Sp_191590_rzfg, Sp_191820_ndfx, Sp_191821z9758, Sp_191830_ckrz, Sp_191990_wyes, Sp_192390_wsen,
Sp_192400_hkck, Sp_192481z9900, Sp_192760_ipzu, Sp_193101z9951, Sp_193270_wjsi, Sp_194000_knic, Sp_194060_kwax, Sp_194890_eknt, Sp_194940_gwyc, Sp_195200_yfhy, Sp_195270_zsgh, Sp_195530_ksrc, Sp_195720_pwrn, Sp_195750_urxy, Sp_196040_azyd, Sp_196490_pymz, Sp_197330_zgzm, Sp_197490_pxuu, Sp_197620_uzza, Sp_197621z10585, Sp_197810_urfr, Sp_197860_azsu, Sp_198071z10631, Sp_198110_gmmc, Sp_198691z10691,
Sp_198810_yxek, Sp_199071z10753, Sp_199371z10783, Sp_199750_kaij, Sp_199880_nmrq, Sp_200170_opkz, Sp_200210_rrun, Sp_200630_cesx, Sp_200701z11025, Sp_200771z11030, Sp_200830_mmxh, Sp_200860_nupt, Sp_201240_ynmt, Sp_201270_ncjd, Sp_201450_oejs, Sp_201531z11106, Sp_202010_cysk, Sp_202200_xgxs, Sp_202260_nmdf, Sp_202621z11228, Sp_202690_aqhf, Sp_202700_tezg, Sp_202730_niqq, Sp_202921z11447, Sp_203101z11504,
Sp_203121z11519, Sp_203321z11561, Sp_203370_mpzd, Sp_203380_qtyw, Sp_203750_pdfh, Sp_203810_aoqi, Sp_204500_qyax, Sp_204871z11857, Sp_204920_ceyo, Sp_205051z11866, Sp_205130_pwzd, Sp_206220_dcuw, Sp_206411z12059, Sp_206411z12060, Sp_206760_imqz, Sp_206811z12116, Sp_207011z12132, Sp_207601z12195, Sp_207821z12318, Sp_207821z12319, Sp_208031z12504, Sp_208031z12527, Sp_208031z12532, Sp_208071z12826, Sp_208071z12851,
Sp_208071z12858, Sp_208071z12869, Sp_208181z13057, Sp_208201z13163, Sp_208311z13655, Sp_208381z13788, Sp_208381z13789, Sp_208391z13877, Sp_208451z14017, Sp_208451z14019, Sp_208451z14020, Sp_208451z14026, Sp_208491z14154, Sp_208550_krqp, Sp_208551z14285, Sp_208551z14301, Sp_208571z14340, Sp_208571z14359, Sp_208571z14361, Sp_208571z14385, Sp_208591z14532, Sp_208611z14618, Sp_208621z14630, Sp_208640_rmiz, Sp_208660_qnkt,
Sp_208661z14670, Sp_208661z14679, Sp_208671z14702, Sp_208721z14791, Sp_208781z15099, Sp_208801z15109, Sp_208801z15110, Sp_208821z15189, Sp_208821z15213, Sp_208851z15284, Sp_208851z15285, Sp_208871z15302, Sp_208871z15331, Sp_208871z15332, Sp_209000_huaw, Sp_209021z15574, Sp_209071z15669, Sp_209071z15670, Sp_209071z15690, Sp_209071z15724, Sp_209091z15744, Sp_209101z15770, Sp_209131z15825, Sp_209211z15869, Sp_209211z15890,
Sp_209211z15891, Sp_209211z15904, Sp_209220_uwcq, Sp_209231z15963, Sp_209271z16087, Sp_209271z16109, Sp_209271z16113, Sp_209281z16119, Sp_209331z16155, Sp_209451z16246, Sp_209560_quez, Sp_209591z16354, Sp_209601z16360, Sp_209601z16366, Sp_209631z16425, Sp_209641z16455, Sp_209721z16486, Sp_209771z16551, Sp_209771z16552, Sp_209771z16553, Sp_209841z16618, Sp_209971z16719, Sp_209980_hfny, Sp_209981z16724, Sp_210120_tzps,
Sp_210191z16818, Sp_210211z16837, Sp_210281z16908, Sp_210290_qowc, Sp_210331z16928, Sp_210331z16938, Sp_210400_fgsi, Sp_210401z17007, Sp_210401z17011, Sp_210521z17123, Sp_210521z17124, Sp_210521z17127, Sp_210541z17143, Sp_210571z17164, Sp_210600_gcaa, Sp_210871z17300, Sp_210951z17318, Sp_210951z17333, Sp_211011z17363, Sp_211131z17388, Sp_211261z17426, Sp_211391z17504, Sp_211441z17542, Sp_211441z17544, Sp_211470_apfc,
Sp_211601z17623, Sp_211611z17628, Sp_211700_rqmn, Sp_211971z17786, Sp_212100_wtkw, Sp_212141z17843, Sp_212161z17865, Sp_212201z17873, Sp_212201z17877, Sp_212311z17911, Sp_212470_xogd, Sp_212490_ssmj, Sp_212560_fsmk, Sp_212660_ricj, Sp_212801z18065, Sp_213250_jxkz, Sp_213340_gfmm, Sp_213390_xiic, Sp_213401z18123, Sp_213471z18131, Sp_213750_iipd, Sp_213831z18196, Sp_214131z18292, Sp_214931z18458, Sp_215020_fugg,
Sp_215810_cent, Sp_216690_kjja, Sp_216990_eqpi

Regulon: Sp_142010_qasr targets
